RNA processing > organelle machinery > RNA modification > C-to-U RNA editing > PPR-type RNA editing factor activities > RNA editing factor (DYW7)
Oryza sativa Kitaake, MapMan bin assignment (PLAZA 5.0)

Identifier: 16.11.3.3.4.32
Parent bin: RNA processing > organelle machinery > RNA modification > C-to-U RNA editing > PPR-type RNA editing factor activities

Genes assigned to this bin (1):
- OsKitaake03g383200
